Organism: Setaria italica
Source: SetariaCyc table of 20230103 (computationally predicted pathway/genome database)

Steps:
1. a CDP-diacylglycerol + L-serine => CMP + a phosphatidylserine + H+ (EC 2.7.8.8)
   enzyme: phosphatidylserine synthase, encoded by Seita.5G079600, Seita.3G154100
2. a phosphatidylserine + H+ => a phosphatidylethanolamine + CO2 (EC 4.1.1.65)
   enzyme: phosphatidylserine decarboxylase, encoded by Seita.5G460500, Seita.9G577900

Genes (4): Seita.5G079600, Seita.3G154100, Seita.5G460500, Seita.9G577900

This is the pathway phosphatidylserine and phosphatidylethanolamine biosynthesis I

Identifier: PWY-5669
Pathway class: Phosphatidylethanolamine Biosynthesis; Phosphatidylserine Biosynthesis
Linked pathways: glycerone phosphate -> glycolysis I (from glucose 6-phosphate); a CDP-diacylglycerol -> CDP-diacylglycerol biosynthesis I
Evidence in the reference record: experimental

Summary (from the reference record of this pathway):
Phospholipids are the major structural components of biological membranes in plants, animals, and yeasts. In plants, phospholipids predominate extra-chloroplast membranes including the plasma membrane, mitochondria membrane, endoplasmic reticulum, and microsomal membrane, with phosphatidylcholine and phosphatidylethanolamine being the major constituents. Phospholipids are mostly synthesized in the endoplasmic reticulum membrane. Once synthesized, they are transported to other phospholipid containing membranes. There are at least three different pathways contribute to phosphatidylethanolamine biosynthesis, the decarboxylation pathway (depicted here), the phosphoethanolamine transfer pathway (phosphatidylethanolamine biosynthesis II), and the base (head group) exchange reaction (an L-1-phosphatidylethanolamine + L-serine → a 3-O-sn-phosphatidyl-L-serine + ethanolamine). The phosphoethanolamine transfer pathway (phosphatidylethanolamine biosynthesis II) is believed to be the major pathway in phosphatidylserine biosynthesis.
